Mureine biosynthesis in Erysipelothrix rhusiopathiae Fujisawa

Genome GCF_000270085.1 (Erysipelotrichia); 11 of 11 orthologous groups present.

- MurA, UDP-N-acetylglucosamine enolpyruvyl transferase (COG0766; EC 2.5.1.7): ERH_RS08340 (WP_003774301.1, 422 aa)
  phosphoenolpyruvate + UDP-N-acetyl-alpha-D-glucosamine = UDP-N-acetyl-3-O-(1-carboxyvinyl)-alpha-D-glucosamine + phosphate
- MurB, UDP-N-acetylmuramate dehydrogenase (COG0812; 1.3.1.98): ERH_RS02700 (WP_013852727.1, 293 aa)
  UDP-N-acetyl-alpha-D-muramate + NADP(+) = UDP-N-acetyl-3-O-(1-carboxyvinyl)-alpha-D-glucosamine + NADPH + H(+)
- MurC, UDP-N-acetylmuramate-alanine ligase (COG0773; EC 6.3.2.8): ERH_RS02865 (WP_003773207.1, 441 aa)
  UDP-N-acetyl-alpha-D-muramate + L-alanine + ATP = UDP-N-acetyl-alpha-D-muramoyl-L-alanine + ADP + phosphate + H(+)
- MurD, UDP-N-acetylmuramoylalanine-D-glutamate ligase (COG0771; EC 6.3.2.9): ERH_RS02735 (WP_013852731.1, 424 aa)
  UDP-N-acetyl-alpha-D-muramoyl-L-alanine + D-glutamate + ATP = UDP-N-acetyl-alpha-D-muramoyl-L-alanyl-D-glutamate + ADP + phosphate + H(+)
- MurE, UDP-N-acetylmuramyl tripeptide synthase (COG0769; EC 6.3.2.13): ERH_RS05000 (WP_013853039.1, 488 aa)
  UDP-N-acetyl-alpha-D-muramoyl-L-alanyl-D-glutamate + meso-2,6-diaminopimelate + ATP = UDP-N-acetyl-alpha-D-muramoyl-L-alanyl-gamma-D-glutamyl-meso-2,6-diaminopimelate + ADP + phosphate + H(+)
- MurF, UDP-N-acetylmuramyl pentapeptide synthase (COG0770; EC 6.3.2.10): ERH_RS03345 (WP_013852829.1, 440 aa)
  UDP-N-acetyl-alpha-D-muramoyl-L-alanyl-gamma-D-glutamyl-L-lysine + D-alanyl-D-alanine + ATP = UDP-N-acetyl-alpha-D-muramoyl-L-alanyl-gamma-D-glutamyl-L-lysyl-D-alanyl-D-alanine + ADP + phosphate + H(+)
- Rfe, UDP-N-acetylmuramyl pentapeptide phosphotransferase/UDP-N-acetylglucosamine-1-phosphate transferase (COG0472; EC 2.7.8.13): ERH_RS02730 (WP_013852730.1, 320 aa)
  UDP-N-acetyl-alpha-D-muramoyl-L-alanyl-gamma-D-glutamyl-L-lysyl-D-alanyl-D-alanine + di-trans,octa-cis-undecaprenyl phosphate = Mur2Ac(oyl-L-Ala-gamma-D-Glu-L-Lys-D-Ala-D-Ala)-di-trans,octa-cis-undecaprenyl diphosphate + UMP
- MurG, UDP-N-acetylglucosamine:LPS N-acetylglucosamine transferase (COG0707; EC 2.4.1.227): ERH_RS04610 (WP_013852996.1, 363 aa)
  Mur2Ac(oyl-L-Ala-gamma-D-Glu-L-Lys-D-Ala-D-Ala)-di-trans,octa-cis-undecaprenyl diphosphate + UDP-N-acetyl-alpha-D-glucosamine = beta-D-GlcNAc-(1->4)-Mur2Ac(oyl-L-Ala-gamma-D-Glu-L-Lys-D-Ala-D-Ala)-di-trans,octa-cis-undecaprenyl diphosphate + UDP + H(+)
- MurI, Glutamate racemase (COG0796; EC 5.1.1.3): ERH_RS05610 (WP_016357275.1, 249 aa)
  L-glutamate = D-glutamate
- DdlA, D-alanine-D-alanine ligase (COG1181; EC 6.3.2.4): ERH_RS03350 (WP_013852830.1, 338 aa)
  2 D-alanine + ATP = D-alanyl-D-alanine + ADP + phosphate + H(+)
- Alr, Alanine racemase (COG0787; EC 5.1.1.1): ERH_RS00340 (WP_013852422.1, 356 aa), ERH_RS03355 (WP_013852831.1, 375 aa)
  L-alanine = D-alanine
